Organism: Jannaschia rubra. Proteins placed by automatic annotation (unreviewed entries).

Sub-pathway: isopentenyl diphosphate from 1-deoxy-D-xylulose 5-phosphate
Step 1 of 6: 1-deoxy-D-xylulose-5-phosphate reductoisomerase (EC 1.1.1.267). Genes: dxr (JAN5088_02782, A0A0M6XUQ8)
  2-C-methyl-D-erythritol 4-phosphate + NADP(+) = 1-deoxy-D-xylulose 5-phosphate + NADPH + H(+) [RHEA:13717]
Step 3 of 6: 4-(cytidine 5'-diphospho)-2-C-methyl-D-erythritol kinase (EC 2.7.1.148). Genes: ispE (JAN5088_01061, A0A0M6XNX5)
  4-CDP-2-C-methyl-D-erythritol + ATP = 4-CDP-2-C-methyl-D-erythritol 2-phosphate + ADP + H(+) [RHEA:18437]
Step 4 of 6: 2-C-methyl-D-erythritol 2,4-cyclodiphosphate synthase (EC 4.6.1.12); 2-C-methyl-D-erythritol 4-phosphate cytidylyltransferase (EC 2.7.7.60). Genes: ispDF (JAN5088_02871, A0A0M6XSE8)
  4-CDP-2-C-methyl-D-erythritol 2-phosphate = 2-C-methyl-D-erythritol 2,4-cyclic diphosphate + CMP [RHEA:23864]
  2-C-methyl-D-erythritol 4-phosphate + CTP + H(+) = 4-CDP-2-C-methyl-D-erythritol + diphosphate [RHEA:13429]
Step 5 of 6: (E)-4-hydroxy-3-methylbut-2-enyl-diphosphate synthase (flavodoxin) (EC 1.17.7.3). Genes: ispG (JAN5088_03097, A0A0M6XVJ4)
  (2E)-4-hydroxy-3-methylbut-2-enyl diphosphate + oxidized [flavodoxin] + H2O + 2 H(+) = 2-C-methyl-D-erythritol 2,4-cyclic diphosphate + reduced [flavodoxin] [RHEA:43604]
Step 6 of 6: 4-hydroxy-3-methylbut-2-enyl diphosphate reductase (EC 1.17.7.4). Genes: ispH (JAN5088_00722, A0A0M6XP62)
  isopentenyl diphosphate + 2 oxidized [2Fe-2S]-[ferredoxin] + H2O = (2E)-4-hydroxy-3-methylbut-2-enyl diphosphate + 2 reduced [2Fe-2S]-[ferredoxin] + 2 H(+) [RHEA:24488]
  dimethylallyl diphosphate + 2 oxidized [2Fe-2S]-[ferredoxin] + H2O = (2E)-4-hydroxy-3-methylbut-2-enyl diphosphate + 2 reduced [2Fe-2S]-[ferredoxin] + 2 H(+) [RHEA:24825]

Pathway: isopentenyl diphosphate biosynthesis via DXP pathway (isoprenoid biosynthesis) in Jannaschia rubra.
